Organism: Triticum turgidum
Source: MapMan bin assignment (PLAZA 5.0)

Genes assigned to this bin (4):
TRITD6Av1G170670, TRITD1Bv1G150840, TRITD6Bv1G156950, TRITD1Av1G165100

MapMan bin: Cell cycle organisation > DNA replication > preinitiation > DNA topoisomerase (TOP2)
Identifier: 13.2.1.6
Parent bin: Cell cycle organisation > DNA replication > preinitiation
